Inflammatory bowel disease - Myotis lucifugus (little brown bat)
KEGG pathway mlf05321
Organism: Myotis lucifugus (little brown bat) (Eukaryotes > Animals > Mammals > Chiroptera)
Genes are placed on KEGG's reference pathway by orthology. The organism may not use every step.
Class: Human Diseases > Immune disease

Interactions and regulation (reference wiring, genes placed by orthology):
- Key: -> activation, -| inhibition, => induced expression, =| repressed expression, --- binding, -+- dissociation, ..> indirect effect, -/- lost interaction, ... state change.
- TLR5 -> NFKB1/RELA
- NFKB1/RELA => TNF
- TLR2 -> NFKB1/RELA
- TLR4 -> NFKB1/RELA
- IFNG -> IFNGR1/IFNGR2
- IFNGR1/IFNGR2 -> STAT1
- STAT1 => TBX21
- TBX21 -| IL4; IL5 (expression)
- TBX21 => IL12RB2
- IL12RB2 -> STAT4
- IL12RB2 => IL18R1/IL18RAP (indirect effect)
- STAT4 => IL2
- IL18R1/IL18RAP -> JUN; NFKB1/RELA (indirect effect)
- JUN => IFNG
- NFKB1/RELA => IFNG
- IL18 -> IL18R1/IL18RAP
- NFKB1/RELA => IL12A/IL12B
- IL12A/IL12B -> IL12RB2; IL12RB1
- IL12RB1 -> STAT4
- IL12RB1 => IL18R1/IL18RAP (indirect effect)
- TGFB1/TGFB2/TGFB3 -> SMAD2/SMAD3 (indirect effect)
- IL6 -> STAT3 (indirect effect)
- STAT3 => IL21
- IL21 -> IL21R
- IL21R -> STAT3
- STAT3 -> IL23R (indirect effect)
- IL23R -> STAT3
- STAT3 => RORC; RORA
- RORA => IL17A/IL17F; IL22
- RORC => IL17A/IL17F; IL22
- FOXP3 -| RORC
- IL23A -> IL23R; IL12RB1
- IL12RB1 -> STAT3
- IL4 -> IL4R/102423070 [IL4R]; IL2RG
- IL2RG -> STAT6
- STAT6 => GATA3; IL10
- GATA3 => IL4 (indirect effect)
- GATA3 => IL5; IL13
- GATA3 -| IFNG (indirect effect)
- IL4R/102423070 [IL4R] -> STAT6
- NFATC1 => IL4
- TGFB1/TGFB2/TGFB3 -> FOXP3 (indirect effect)

Genes:
- NFKB1 (102435748): nuclear factor NF-kappa-B p105 subunit isoform X1 [K02580]
- TNF (102437558): tumor necrosis factor isoform X1 [K03156]
- IL1A (102426867): interleukin-1 alpha [K04383]
- NFATC1 (102428507): nuclear factor of activated T-cells, cytoplasmic 1 [K04446]
- JUN (102437415): LOW QUALITY PROTEIN: transcription factor AP-1 [K04448]
- SMAD2 (102429768): mothers against decapentaplegic homolog 2 isoform X1 [K04500]
- IL1B (102427189): interleukin-1 beta [K04519]
- IFNG (102438946): interferon gamma [K04687]
- STAT3 (102422489): signal transducer and activator of transcription 3 isoform X1 [K04692]
- RELA (102424236): transcription factor p65 [K04735]
- IL12RB1 (102421801): interleukin-12 receptor subunit beta-1 [K05063]
- IL12RB2 (102425026): interleukin-12 receptor subunit beta-2 [K05064]
- IL23R (102424709): interleukin-23 receptor [K05065]
- IL2RG (102441989): cytokine receptor common subunit gamma [K05070]
- 102423070: interleukin-4 receptor subunit alpha-like isoform X1 [K05071]
- IL4R (102436222): interleukin-4 receptor subunit alpha isoform X1 [K05071]
- IL21R (102431862): interleukin-21 receptor [K05075]
- IFNGR1 (102440031): interferon gamma receptor 1 isoform X1 [K05132]
- IFNGR2 (102422535): interferon gamma receptor 2 [K05133]
- IL18R1 (102438867): interleukin-18 receptor 1 [K05173]
- IL18RAP (102436410): interleukin-18 receptor accessory protein isoform X1 [K05174]
- IL6 (102431882): interleukin-6 [K05405]
- IL12A (102431058): interleukin-12 subunit alpha [K05406]
- IL12B (102435627): interleukin-12 subunit beta [K05425]
- IL23A (102431172): interleukin-23 subunit alpha [K05426]
- IL5 (102430773): interleukin-5 [K05428]
- IL2 (102433200): interleukin-2 [K05429]
- IL4 (102437928): interleukin-4 [K05430]
- IL21 (102424235): interleukin-21 [K05434]
- IL13 (102437628): LOW QUALITY PROTEIN: interleukin-13 [K05435]
- IL10 (102431174): interleukin-10 [K05443]
- IL22 (102439900): interleukin-22 [K05445]
- IL18 (102436271): interleukin-18 isoform X5 [K05482]
- IL17A (102427755): interleukin-17A isoform X1 [K05489]
- IL17F (102436165): interleukin-17F [K05494]
- 102416953: SLA class II histocompatibility antigen, DQ haplotype D alpha chain-like [K06752]
- 102417268: HLA class II histocompatibility antigen, DQ beta 1 chain-like [K06752]
- 102417382: SLA class II histocompatibility antigen, DQ haplotype D alpha chain-like [K06752]
- 102417581: DLA class II histocompatibility antigen, DR-1 beta chain-like [K06752]
- 102417899: DLA class II histocompatibility antigen, DR-1 beta chain-like [K06752]
- 102418131: HLA class II histocompatibility antigen, DR alpha chain-like [K06752]
- 102418225: HLA class II histocompatibility antigen, DRB1-4 beta chain-like [K06752]
- 102418553: SLA class II histocompatibility antigen, DQ haplotype C beta chain-like [K06752]
- 102419081: RLA class II histocompatibility antigen, DP alpha-1 chain-like [K06752]
- 102419180: SLA class II histocompatibility antigen, DQ haplotype D alpha chain-like [K06752]
- 102421254: HLA class II histocompatibility antigen, DM beta chain [K06752]
- 102422459: HLA class II histocompatibility antigen, DM alpha chain [K06752]
- 102423144: SLA class II histocompatibility antigen, DQ haplotype D alpha chain-like isoform X2 [K06752]
- 102423440: boLa class II histocompatibility antigen, DQB*0101 beta chain-like [K06752]
- 102423684: HLA class II histocompatibility antigen, DP beta 1 chain-like isoform X1 [K06752]
- 102423734: SLA class II histocompatibility antigen, DQ haplotype D alpha chain-like [K06752]
- 102423747: DLA class II histocompatibility antigen, DR-1 beta chain-like [K06752]
- 102423761: DLA class II histocompatibility antigen, DR-1 beta chain-like [K06752]
- 102424046: boLa class II histocompatibility antigen, DQB*0101 beta chain-like [K06752]
- 102424057: DLA class II histocompatibility antigen, DR-1 beta chain-like isoform X1 [K06752]
- 102424361: HLA class II histocompatibility antigen, DQ alpha 2 chain-like [K06752]
- 102424373: HLA class II histocompatibility antigen, DR beta 5 chain-like [K06752]
- 102425725: HLA class II histocompatibility antigen, DR alpha chain-like [K06752]
- 102426046: DLA class II histocompatibility antigen, DR-1 beta chain-like [K06752]
- 102426241: HLA class II histocompatibility antigen, DQ alpha 2 chain-like [K06752]
- 102426355: SLA class II histocompatibility antigen, DQ haplotype D alpha chain-like [K06752]
- 102428157: DLA class II histocompatibility antigen, DR-1 beta chain-like [K06752]
- 102429593: H-2 class II histocompatibility antigen, E-S beta chain-like [K06752]
- 102431149: HLA class II histocompatibility antigen, DRB1-9 beta chain-like [K06752]
- 102431574: DLA class II histocompatibility antigen, DR-1 beta chain-like [K06752]
- 102431769: HLA class II histocompatibility antigen, DRB1-4 beta chain-like [K06752]
- 102431885: DLA class II histocompatibility antigen, DR-1 beta chain-like [K06752]
- 102433442: DLA class II histocompatibility antigen, DR-1 beta chain-like [K06752]
- 102433751: DLA class II histocompatibility antigen, DR-1 beta chain-like [K06752]
- 102434058: DLA class II histocompatibility antigen, DR-1 beta chain-like [K06752]
- 102434372: DLA class II histocompatibility antigen, DR-1 beta chain-like [K06752]
- 102439327: SLA class II histocompatibility antigen, DQ haplotype D alpha chain-like [K06752]
- 102441293: SLA class II histocompatibility antigen, DQ haplotype D alpha chain-like [K06752]
- 102441506: DLA class II histocompatibility antigen, DR-1 beta chain-like [K06752]
- 102443188: HLA class II histocompatibility antigen, DQ alpha 2 chain-like [K06752]
- 106694679: SLA class II histocompatibility antigen, DQ haplotype D alpha chain-like [K06752]
- 106695222: DLA class II histocompatibility antigen, DR-1 beta chain-like [K06752]
- 111822996: HLA class II histocompatibility antigen, DQ beta 1 chain-like [K06752]
- 111823581: HLA class II histocompatibility antigen, DQ beta 1 chain-like [K06752]
- 111824054: DLA class II histocompatibility antigen, DR-1 beta chain-like [K06752]
- RORA (102433696): RAR-related orphan receptor alpha [K08532]
- RORC (102442794): RAR-related orphan receptor gamma [K08534]
- TLR2 (102424442): toll-like receptor 2 [K10159]
- TLR4 (102437402): toll-like receptor 4 [K10160]
- FOXP3 (102434633): forkhead box P3 [K10163]
- NOD2 (102438897): nucleotide-binding oligomerization domain-containing protein 2 [K10165]
- TBX21 (102442910): LOW QUALITY PROTEIN: T-box transcription factor TBX21 [K10166]
- TLR5 (102431957): LOW QUALITY PROTEIN: toll-like receptor 5 [K10168]
- STAT1 (102424662): signal transducer and activator of transcription 1-alpha/beta isoform X1 [K11220]
- STAT4 (102424971): signal transducer and activator of transcription 4 [K11222]
- STAT6 (102419724): signal transducer and activator of transcription 6 isoform X2 [K11225]
- TGFB1 (102435068): transforming growth factor beta-1 [K13375]
- TGFB2 (102431488): transforming growth factor beta-2 isoform X1 [K13376]
- TGFB3 (102441450): transforming growth factor beta-3 [K13377]
- GATA3 (102439102): LOW QUALITY PROTEIN: trans-acting T-cell-specific transcription factor GATA-3 [K17895]
- SMAD3 (102427892): mothers against decapentaplegic homolog 3 isoform X1 [K23605]
